Lanosterol biosynthesis in Sclerotinia borealis F-4128

Class: Terpene metabolism. Proteins placed by automatic annotation (unreviewed entries).

Sub-pathway: lanosterol from farnesyl diphosphate
Step 1 of 3: squalene synthase (EC 2.5.1.21). Genes: SBOR_7669 (W9CAN0)
  2 (2E,6E)-farnesyl diphosphate + NADH + H(+) = squalene + 2 diphosphate + NAD(+) [RHEA:32299]
  2 (2E,6E)-farnesyl diphosphate + NADPH + H(+) = squalene + 2 diphosphate + NADP(+) [RHEA:32295]
Step 2 of 3: squalene monooxygenase (EC 1.14.14.17). Genes: SBOR_5399 (W9CHL5)
  squalene + reduced [NADPH--hemoprotein reductase] + O2 = (S)-2,3-epoxysqualene + oxidized [NADPH--hemoprotein reductase] + H2O + H(+) [RHEA:25282]
